Cytokinins-O-glucoside biosynthesis

Organism: Setaria italica
Source: Plant Reactome R-SIT-1119473; GO: cytokinin biosynthetic process (GO:0009691)

Inferred computationally, by protein orthology, from the curated rice pathway; names of forms and residue numbers follow that pathway's proteins.

Parent pathway: Hormone signaling, transport, and metabolism

Steps (the source gives no order):

Step 1. trans-zeatin+UDP-D-glucose->trans-zeatin-O-glucoside+UDP
Equation: trans-zeatin + UDP-Glc -> trans-zeatin-O-glucoside + UDP
Location: cytosol
Catalysed by: Trans-zeatin O-beta-D-glucosyltransferase, trans-zeatin O-beta-D-glucosyltransferase activity (EC 2.4.1.203)
Where:
  UDP-Glc = UDP-alpha-D-glucose(2-)
  Trans-zeatin O-beta-D-glucosyltransferase = any of LOC101753136, Homologues of UDP-glucoronosyl and UDP-glucosyl transferase domain containing protein (LOC_OS07G13770.1), Homologues of cytokinin-N-glucosyltransferase 1 (LOC_OS03G60960.1), LOC101786778, Homologues of cytokinin-N-glucosyltransferase 1 (LOC_OS07G13810.1), LOC101780727, Homologues of cytokinin-O-glucosyltransferase 2 (LOC_OS02G28900.1), LOC101770993, LOC101754634, LOC101784514, LOC101783509, LOC101758445, LOC101784200
  Homologues of UDP-glucoronosyl and UDP-glucosyl transferase domain containing protein (LOC_OS07G13770.1) = any of SETIT_032090mg, LOC101753732
  Homologues of cytokinin-N-glucosyltransferase 1 (LOC_OS03G60960.1) = any of LOC101785081, LOC106804111, LOC101785893, LOC101784691
  Homologues of cytokinin-N-glucosyltransferase 1 (LOC_OS07G13810.1) = any of LOC101786532, LOC101784124, LOC101783311
  Homologues of cytokinin-O-glucosyltransferase 2 (LOC_OS02G28900.1) = any of LOC101772654, LOC101756524, LOC101773463

Step 2. dihydrozeatin+UDP-D-glucose->dihydrozeatin-O-glucoside+UDP
Equation: dihydrozeatin + UDP-Glc -> dihydrozeatin-O-glucoside + UDP
Location: cytosol
Catalysed by: Trans-zeatin O-beta-D-glucosyltransferase, glycosyltransferase activity (EC 2.4)

Step 3. cis-zeatin+UDP-D-glucose->cis-zeatin-O-glucoside+UDP
Equation: cis-zeatin + UDP-Glc -> cis-zeatin-O-glucoside + UDP
Location: cytosol
Catalysed by: Cis-zeatin O-beta-D-glucosyltransferase, cis-zeatin O-beta-D-glucosyltransferase activity (EC 2.4.1.215)
Where:
  Cis-zeatin O-beta-D-glucosyltransferase = any of LOC101753136, Homologues of cytokinin-N-glucosyltransferase 1 (LOC_OS03G60960.1), LOC101780727, Homologues of cytokinin-O-glucosyltransferase 2 (LOC_OS02G28900.1), LOC101770993, LOC101754634, LOC101784514, LOC101783509, LOC101758445, LOC101784200

Step 4. dihydrozeatin-9-N-glucoside+UDP-D-glucose->dihydrozeatin-9-N-glucoside-O-glucoside+UDP
Equation: dihydrozeatin-9-N-glucoside + UDP-Glc -> dihydrozeatin-9-N-glucoside-O-glucoside + UDP
Location: cytosol
Catalysed by: Trans-zeatin O-beta-D-glucosyltransferase, glycosyltransferase activity (EC 2.4)
Where:
  dihydrozeatin-9-N-glucoside = 9-(alpha-D-glucosyl)dihydrozeatin

Genes (21): LOC101753136, LOC101753732, LOC101754634, LOC101756524, LOC101758445, LOC101770993, LOC101772654, LOC101773463, LOC101780727, LOC101783311, LOC101783509, LOC101784124, LOC101784200, LOC101784514, LOC101784691, LOC101785081, LOC101785893, LOC101786532, LOC101786778, LOC106804111, SETIT_032090mg